Menaquinone biosynthesis in Escherichia coli S88

Class: Quinol/quinone metabolism. Proteins placed by automatic annotation (unreviewed entries).

Sub-pathway: menaquinol from 1,4-dihydroxy-2-naphthoate
Step 1 of 2: 1,4-dihydroxy-2-naphthoate polyprenyltransferase (EC 2.5.1.74). Genes: menA (ECS88_4380, B7MI62)
  an all-trans-polyprenyl diphosphate + 1,4-dihydroxy-2-naphthoate + H(+) = a 2-demethylmenaquinol + CO2 + diphosphate [RHEA:26478]

Not placed at a step:
Member: o-succinylbenzoate--CoA ligase (EC 6.2.1.26). Genes: menE (ECS88_2411, B7MG28)
  2-succinylbenzoate + ATP + CoA = 2-succinylbenzoyl-CoA + AMP + diphosphate [RHEA:17009]
Member: isochorismate synthase (EC 5.4.4.2). Genes: menF (ECS88_2416, B7MG33)
  chorismate = isochorismate [RHEA:18985]
Member: 1,4-dihydroxy-2-naphthoyl-CoA hydrolase (EC 3.1.2.28). Genes: ydiI (ECS88_1736, B7MAP6)
  1,4-dihydroxy-2-naphthoyl-CoA + H2O = 1,4-dihydroxy-2-naphthoate + CoA + H(+) [RHEA:26309]
Member: 1,4-dihydroxy-2-naphthoyl-CoA synthase (EC 4.1.3.36). Genes: menB (ECS88_2413, B7MG30)
  2-succinylbenzoyl-CoA + H(+) = 1,4-dihydroxy-2-naphthoyl-CoA + H2O [RHEA:26562]
